Organism: Ananas comosus
Source: MapMan bin assignment (PLAZA 5.0)

Genes assigned to this bin (2):
- Aco016136
- LOC109726532 (40S ribosomal protein S5-like)

MapMan bin: Protein biosynthesis > ribosome biogenesis > small ribosomal subunit (SSU) > SSU proteome > component RPS5
Identifier: 17.1.3.1.6
Parent bin: Protein biosynthesis > ribosome biogenesis > small ribosomal subunit (SSU) > SSU proteome
